# LOC107425754 targets

Organism: Ziziphus jujuba
Source: PlantRegMap
Method: promoter scan with the factor's binding motif, no further support

Genes with the motif in their promoter (1984):
LOC107405037, LOC107425675, LOC107427559, LOC107403921, LOC107423252, LOC107404404, LOC107421861, LOC107419110, LOC107408991, LOC107435349, LOC107419004, LOC107414144, LOC107417016, LOC107424430, LOC107422893, LOC107408081, LOC107404496, LOC107428551, LOC107407289, LOC107435958, LOC107416988, LOC107426100, LOC107422453, LOC107432696, LOC107406237,
LOC107415869, LOC107428482, LOC107408025, LOC107427120, LOC107418694, LOC107404312, LOC107412947, LOC107414611, LOC107405201, LOC107432909, LOC107415026, LOC107425783, LOC107422957, LOC107404266, LOC107430750, LOC107404912, LOC107430081, LOC107422919, LOC107429843, LOC107418034, LOC107405220, LOC107407630, LOC107423620, LOC107419793, LOC107411351,
LOC107404276, LOC107419177, LOC107430205, LOC107414457, LOC107411165, LOC107409488, LOC107415746, LOC107424764, LOC107420517, LOC107423464, LOC107415401, LOC107415526, LOC107414749, LOC107424529, LOC107424118, LOC107418446, LOC107408754, LOC107417003, LOC107405349, LOC107412184, LOC107404639, LOC107409533, LOC107414114, LOC107419416, LOC107406746,
LOC107416740, LOC107429694, LOC107419407, LOC107415251, LOC107403884, LOC107405324, LOC107403370, LOC107414984, LOC107412522, LOC107424314, LOC107418294, LOC107403983, LOC107415653, LOC107403962, LOC107415540, LOC107411043, LOC107404504, LOC107431955, LOC107405477, LOC107434444, LOC107410743, LOC107431895, LOC107425738, LOC107422809, LOC107427091,
LOC107432692, LOC107408170, LOC107405559, LOC107407158, LOC107427601, LOC107434831, LOC107406305, LOC107412245, LOC107408849, LOC107423386, LOC107431210, LOC107415193, LOC107408354, LOC107418816, LOC107432724, LOC107435781, LOC107419923, LOC107429901, LOC107434430, TRNAS-UGA, LOC107412713, LOC107409311, LOC107423766, LOC107412012, LOC107413083,
LOC107434752, LOC107410893, LOC107426516, LOC107426962, LOC107429410, LOC107426948, LOC107411856, LOC107430637, LOC107408055, LOC107409938, LOC107405842, LOC107418067, LOC107410417, LOC107411428, LOC107412761, LOC107424636, LOC107425847, LOC107411440, LOC107432314, LOC107431229, LOC107406227, LOC107414501, LOC107428489, LOC107413965, LOC107406104,
LOC107432637, LOC107409162, LOC107417142, LOC107430966, LOC107410180, LOC107435440, LOC107415659, LOC107409173, LOC107405000, LOC107407148, LOC107410156, LOC107434348, LOC107420542, LOC107415827, LOC107422913, LOC107409267, LOC107416631, LOC107406290, LOC107430881, LOC107415201, LOC107423680, LOC107435244, LOC107431558, LOC107429115, LOC107420440,
LOC107426217, LOC107410228, LOC107408933, LOC107409194, LOC107429285, LOC107417092, LOC107429196, LOC107421127, LOC107423887, LOC107418423, LOC107418328, LOC107412113, LOC107412620, LOC107426723, LOC107425718, LOC107424198, LOC107427685, LOC107421934, LOC107422356, LOC107415449, LOC107427962, LOC107433055, LOC107412043, LOC107432260, LOC107422813,
TRNAG-GCC, LOC107407178, LOC107423796, LOC107425981, LOC107430416, LOC107408405, LOC107422911, LOC107425185, LOC107403399, LOC107409366, LOC107426916, LOC107407142, LOC107421299, LOC107417167, LOC107435377, TRNAI-AAU, LOC107418859, LOC107420590, LOC107422845, LOC107427747, LOC107431380, LOC107431926, LOC107410135, LOC107418942, LOC107433468,
LOC107422753, LOC107404868, LOC107413951, LOC107405498, LOC107423506, LOC107428161, LOC107409521, LOC107423744, LOC107424421, LOC107421894, LOC107411369, LOC107430562, LOC107418592, LOC107422637, LOC107406166, LOC107411078, LOC107425265, LOC107409640, LOC107408535, LOC107414238, LOC107407259, LOC107431050, LOC107421581, LOC107435327, LOC107414720,
LOC107425982, LOC107432067, LOC107425306, LOC107421684, LOC107413159, LOC107408994, LOC107425312, LOC107435294, LOC107424368, LOC107406574, LOC107429518, LOC107423698, LOC107412334, LOC107417649, LOC107417634, LOC107426220, LOC107406922, LOC107432171, LOC107427833, LOC107425536, LOC107430047, LOC107409696, LOC107414285, LOC107424828, LOC107408109,
LOC107405570, LOC107403706, LOC107423791, LOC107435430, LOC107424423, LOC107412394, LOC107408978, LOC107417313, LOC107423736, LOC107424491, LOC107404559, LOC107433120, LOC107403864, LOC107421066, LOC107419096, LOC107434755, LOC107428164, LOC107404014, LOC107433810, TRNAA-CGC, LOC107423686, LOC107418479, LOC107407562, LOC107427968, LOC107435316,
LOC107403601, LOC107433178, LOC107420746, LOC107408389, LOC107416521, LOC107404015, LOC107412612, LOC107404796, LOC107424987, LOC107429404, LOC107411275, LOC107425368, LOC107434702, LOC107411303, LOC107426921, LOC107420597, LOC107418853, LOC107409501, LOC107411862, LOC107405895, LOC107424467, LOC107420130, LOC107421321, LOC107426672, LOC107403588,
LOC107410046, LOC107433073, LOC107415767, LOC107412917, LOC107419240, LOC107420840, LOC107434678, LOC107410887, LOC107409389, LOC107417116, LOC107432663, LOC107422200, LOC107412439, LOC107410451, LOC107424157, LOC107432203, LOC107413103, LOC107425317, LOC107412436, LOC107424739, LOC107423212, LOC107403876, LOC107428479, LOC107417179, LOC107430184,
LOC107413280, LOC107425517, LOC107408062, LOC107424483, LOC107415881, LOC107432198, LOC107410718, LOC107433721, LOC107414607, LOC107417430, LOC107407338, LOC107406047, LOC107427815, LOC107430328, LOC107403391, LOC107431042, LOC107429652, LOC107423527, LOC107412560, LOC107435080, LOC107403943, LOC107419949, LOC107418769, LOC107408626, LOC107404553,
LOC107410066, LOC107433698, LOC107421117, LOC107410909, LOC107406547, LOC107428235, LOC107404170, LOC107418545, LOC107411697, LOC107432467, LOC107432312, LOC107424719, LOC107417872, LOC107419140, LOC107413994, LOC107431819, LOC107427877, LOC107408970, LOC107417883, LOC107415645, LOC107418939, LOC107415835, LOC107403538, LOC107403944, LOC107419369,
LOC107421608, LOC107428715, LOC107426721, LOC107434282, LOC107432031, LOC107414434, LOC107422949, LOC107420099, LOC107415969, LOC107415099, LOC107422862, LOC107413020, LOC107421933, LOC107411367, LOC107424685, LOC107426362, LOC107409822, LOC107431877, LOC107408026, LOC107429157, LOC107407989, LOC107432121, LOC107426334, LOC107417956, LOC107413858,
LOC107407328, LOC107422116, LOC107423705, LOC107421526, LOC107415560, LOC107431838, LOC107420189, LOC107404382, LOC107415447, LOC107431199, LOC107416399, LOC107429393, LOC107418168, LOC107405604, LOC107406805, LOC107411714, LOC107404733, LOC107433190, LOC107431691, LOC107403735, LOC107404946, LOC107409479, LOC107423113, LOC107408534, LOC107423516,
LOC107427823, LOC107420563, LOC107403869, LOC107433642, LOC107404803, LOC107425750, LOC107431853, LOC107414313, LOC107412146, LOC107404813, LOC107404430, LOC107426914, LOC107429231, LOC107406138, LOC107413198, LOC107419887, LOC107431076, LOC107414190, LOC107408072, LOC107412192, LOC107429446, LOC107423496, LOC107404287, LOC107408880, LOC107414167,
LOC107419947, LOC107422633, LOC107434910, LOC107433222, LOC107421397, LOC107426722, LOC107420048, LOC107405136, LOC107424725, LOC107418424, LOC107404860, LOC107423966, LOC107418892, LOC107420575, LOC107423356, LOC107428735, LOC107415480, LOC107417381, LOC107418317, LOC107431730, LOC107431488, LOC107430472, LOC107431425, LOC107434173, LOC107435775,
LOC107409561, LOC107415665, LOC107414009, LOC107435126, LOC107421343, LOC107407376, LOC107424500, LOC107435722, LOC107422113, LOC107428707, LOC107410613, LOC107424493, LOC107424733, LOC107405413, LOC107420044, LOC107430189, LOC107432764, LOC107434614, LOC107405536, LOC107410267, LOC107413218, LOC107416805, LOC107423710, LOC107406067, LOC107428937,
LOC107426848, LOC107429450, LOC107432466, LOC107412929, LOC107435419, LOC107432082, LOC107413891, LOC107419628, LOC107418394, LOC107412244, LOC107410599, LOC107433691, LOC107433931, LOC107414048, LOC107424201, LOC107426361, LOC107411554, LOC107420392, LOC107428123, LOC107428319, LOC107403618, LOC107418099, LOC107403455, LOC107411448, LOC107406696,
LOC107404556, LOC107417252, LOC107432303, LOC107408971, LOC107406900, LOC107422002, LOC107414339, LOC107414774, LOC107425162, LOC107415214, LOC107422816, LOC107412984, LOC107420000, LOC107431541, LOC107415491, LOC107412520, LOC107430106, LOC107416973, LOC107410891, LOC107433168, LOC107408041, LOC107421659, LOC107412892, LOC107433651, LOC107409771,
LOC107418938, LOC107421811, LOC107404705, LOC107432664, LOC107408569, LOC107432123, LOC107416972, LOC107418944, LOC107404560, LOC107434396, LOC107431842, LOC107428965, LOC107418164, LOC107430108, LOC107414010, LOC107433088, LOC107412843, LOC107421337, LOC107433311, LOC107429440, LOC107412541, LOC107413863, LOC107419389, LOC107413646, LOC107422198,
LOC107424602, LOC107429679, LOC107429998, LOC107412035, LOC107408393, LOC107417575, LOC107426341, LOC107423978, LOC107423222, LOC107405252, LOC107414578, LOC107428487, LOC107404278, LOC107405163, LOC107411402, LOC107424933, LOC107422072, LOC107412514, LOC107412885, LOC107432131, LOC107412832, LOC107408892, LOC107405871, LOC107435432, LOC107408704,
LOC107423381, LOC107425015, LOC107428941, LOC107424873, LOC107423927, LOC107407978, LOC107409020, LOC107408446, LOC107433003, LOC107403675, LOC107434174, LOC107418670, LOC107412774, LOC107414832, LOC107426180, LOC107422221, LOC107409238, LOC107408406, LOC107414384, LOC107403460, LOC107427934, LOC107415355, LOC107411423, LOC107406312, LOC107408692,
LOC107411013, LOC107422203, LOC107406603, LOC107414067, LOC107422667, LOC107408917, LOC107416084, LOC107421733, LOC107420915, LOC107405686, LOC107417766, LOC107422281, LOC107435962, LOC107435236, LOC107404562, LOC107408133, LOC107419851, LOC107411588, LOC107421225, LOC107428719, LOC107434113, LOC107429170, LOC107410859, LOC107426833, LOC107420283,
LOC107423645, LOC107408260, LOC107432368, LOC107419408, LOC107422235, LOC107433041, LOC107432544, LOC107435089, LOC107405605, LOC107410219, LOC107422240, LOC107405478, LOC107405685, LOC107408854, LOC107429460, LOC107418536, LOC107418124, LOC107420910, LOC107428751, LOC107405725, LOC107410226, LOC107411645, LOC107427502, LOC107406307, LOC107409949,
LOC107421213, LOC107434800, LOC107411754, LOC107433644, LOC107431695, LOC107427090, LOC107429840, LOC107414796, LOC107413263, LOC107417507, LOC107434269, LOC107422005, LOC107433210, LOC107410525, LOC107417218, LOC107433493, LOC107410937, LOC107403570, LOC107412545, LOC107413014, LOC107428227, LOC107426288, LOC107421820, LOC107404090, LOC107428729,
LOC107415952, LOC107408191, LOC107408579, LOC107425149, LOC107409647, LOC107421788, LOC107404283, LOC107430226, LOC107427008, LOC107414507, LOC107411058, LOC107405616, LOC107413734, LOC107428524, LOC107411537, LOC107417976, LOC107415622, LOC107431026, LOC107427350, LOC107429096, LOC107416164, LOC107424298, LOC107408159, LOC107422759, LOC107433934,
LOC107418871, LOC107406148, LOC107415382, LOC107409249, LOC107424611, LOC107420896, LOC107409598, LOC107404795, LOC107410274, LOC107415502, LOC107412261, LOC107409986, LOC107434758, LOC107414592, LOC107416278, LOC107435940, LOC107429878, LOC107405288, LOC107411166, LOC107420949, LOC107418833, LOC107415097, LOC107422021, LOC107417289, LOC107416049,
LOC107420549, LOC107431884, LOC107406487, LOC107423837, LOC107416593, LOC107406554, LOC107408551, LOC107405390, LOC107419196, LOC107413541, LOC107403945, LOC107422444, LOC107409905, LOC107429292, LOC107416316, LOC107411793, LOC107414917, LOC107426689, LOC107421701, LOC107424801, LOC107412350, LOC107419566, LOC107428038, LOC107431432, LOC107433925,
LOC107432457, LOC107413614, LOC107418894, LOC107416122, LOC107410921, LOC107412124, LOC107435077, LOC107424349, LOC107433082, LOC107414815, LOC107406194, LOC107411940, LOC107426035, LOC107409128, LOC107432794, LOC107429563, LOC107419978, LOC107424655, LOC107426813, LOC107405315, LOC107408811, LOC107411679, LOC107407244, LOC107411993, LOC107404783,
LOC107435348, LOC107407618, LOC107409225, LOC107412458, LOC107432148, LOC107412421, LOC107409273, LOC107431437, TRNAA-AGC, LOC107426065, LOC107405732, LOC107420757, LOC107419223, LOC107435759, LOC107417134, LOC107430718, LOC107432053, LOC107429176, LOC107426521, LOC107415481, LOC107431300, LOC107411768, LOC107426959, LOC107411239, LOC107408587,
LOC107413484, LOC107428399, LOC107407134, LOC107432477, LOC107430129, LOC107407475, LOC107410979, LOC107415953, LOC107404026, LOC107417371, LOC107415205, LOC107403382, LOC107423091, LOC107412555, LOC107416004, LOC107419333, LOC107408908, LOC107430607, LOC107405553, LOC107424035, LOC107422242, LOC107407778, LOC107431943, LOC107415455, LOC107413845,
LOC107408820, LOC107405802, LOC107421563, LOC107419313, LOC107426289, LOC107419522, LOC107403449, LOC107416898, LOC107419352, LOC107411204, LOC107411038, LOC107407490, LOC107410466, LOC107421419, LOC107421272, LOC107424945, LOC107415651, LOC107406962, LOC107407430, LOC107428347, LOC107435456, LOC107413876, LOC107408728, LOC107419239, LOC107417738,
LOC107423070, LOC107424810, LOC107415583, LOC107432949, LOC107404199, LOC107406454, LOC107434508, LOC107421184, LOC107424772, LOC107418943, LOC107406432, LOC107408087, LOC107409038, LOC107411489, LOC107431831, LOC107415683, LOC107426111, LOC107418808, LOC107415064, LOC107405652, LOC107427725, LOC107420487, LOC107407547, LOC107404064, LOC107415546,
LOC107416792, LOC107405641, LOC107406497, LOC107426906, TRNAK-UUU, LOC107425037, LOC107411010, LOC107429016, LOC107432057, LOC107418884, LOC107404163, LOC107404353, LOC107420306, LOC107406320, LOC107434421, LOC107435259, LOC107421216, LOC107431282, LOC107410620, LOC107404888, LOC107412181, LOC107434806, LOC107418634, LOC107416822, LOC107410072,
LOC107430382, LOC107408121, LOC107422160, LOC107421329, LOC107426864, LOC107425357, LOC107432879, LOC107430886, LOC107405847, LOC107408536, LOC107414279, LOC107424554, LOC107431267, LOC107427585, LOC107403285, LOC107427348, LOC107425486, LOC107424415, LOC107428158, LOC107429747, LOC107413050, LOC107424249, LOC107413227, LOC107424542, LOC107427053,
LOC107403586, LOC107431105, LOC107422395, LOC107427099, LOC107431469, LOC107403262, LOC107423104, LOC107406607, LOC107429550, LOC107430834, LOC107417031, LOC107405284, LOC107410400, LOC107428124, LOC107415476, LOC107424940, LOC107420518, LOC107434761, LOC107408825, LOC107412088, LOC107409049, LOC107414695, LOC107417486, LOC107427317, LOC107419506,
LOC107407623, LOC107415700, LOC107422313, LOC107414839, LOC107409360, LOC107406063, LOC107415901, LOC107412540, LOC107433936, LOC107416041, LOC107412491, LOC107433408, LOC107410789, LOC107405631, LOC107423663, LOC107417892, LOC107418079, LOC107404592, LOC107427539, LOC107412882, LOC107433725, LOC107403566, LOC107429980, LOC107435844, LOC107421767,
LOC107425444, LOC107421013, LOC107403739, LOC107422335, LOC107416804, LOC107418266, LOC107414351, LOC107405758, LOC107428706, LOC107407885, LOC107407937, LOC107434314, LOC107409282, LOC107432479, LOC107433921, LOC107408003, LOC107430522, LOC107406000, LOC107419730, LOC107430869, LOC107403765, LOC107421716, LOC107404378, LOC107421966, LOC107431334,
LOC107413188, LOC107403272, LOC107409253, LOC107405296, LOC107410637, LOC107423798, LOC107420502, LOC107429565, LOC107412180, LOC107405766, LOC107417705, LOC107414982, LOC107412621, LOC107431408, LOC107414690, LOC107411446, LOC107414531, LOC107416005, LOC107411743, LOC107420603, LOC107416745, LOC107435389, LOC107426441, LOC107411735, LOC107421615,
LOC107406004, LOC107407609, LOC107420396, LOC107427990, LOC107412271, LOC107405786, LOC107414503, LOC107435434, LOC107422403, LOC107411927, LOC107428403, LOC107433926, LOC107413149, LOC107403300, LOC107405352, LOC107435096, LOC107410028, LOC107413043, LOC107428721, LOC107416969, LOC107427167, LOC107403940, LOC107406857, LOC107405333, LOC107427489,
LOC107411977, LOC107417632, LOC107406703, LOC107408116, LOC107426459, LOC107410917, LOC107409780, LOC107408214, LOC107405501, LOC107422655, LOC107423565, LOC107411966, LOC107418076, LOC107412393, LOC107431767, LOC107434556, LOC107418448, LOC107433833, LOC107431046, LOC107411999, LOC107427853, LOC107407143, LOC107406459, LOC107417357, LOC107408619,
LOC107431986, LOC107407208, LOC107405922, LOC107425685, LOC107422969, LOC107423051, LOC107431535, LOC107411671, LOC107419959, LOC107424780, LOC107405716, LOC107421987, TRNAT-UGU, LOC107431032, LOC107416518, LOC107424151, LOC107419052, LOC107425332, LOC107428401, LOC107431793, LOC107418049, LOC107432218, LOC107424756, TRNAS-GCU, LOC107426668,
LOC107405138, LOC107418062, LOC107433357, LOC107433313, LOC107416607, LOC107409421, LOC107416027, LOC107417405, LOC107430302, LOC107413583, LOC107435918, LOC107418346, LOC107427041, LOC107410543, LOC107412834, LOC107421567, LOC107412205, LOC107408554, LOC107420679, LOC107434232, LOC107434582, LOC107405458, LOC107423308, LOC107426240, LOC107418327,
LOC107423346, LOC107423748, LOC107433314, LOC107428881, LOC107417089, LOC107416067, LOC107412325, LOC107434437, LOC107408586, LOC107416441, LOC107407488, LOC107427493, LOC107419041, LOC107416879, LOC107433895, LOC107408566, LOC107433657, LOC107403837, LOC107411876, LOC107428483, LOC107410549, LOC107408352, LOC107424605, LOC107424847, LOC107425474,
LOC107423664, LOC107409967, LOC107428606, LOC107428518, LOC107425123, LOC107432512, LOC107417516, LOC107418407, LOC107424177, LOC107431801, LOC107411886, LOC107421643, LOC107418233, LOC107426528, LOC107412771, LOC107423233, LOC107426690, LOC107421951, TRNAK-CUU, LOC107418957, LOC107422757, LOC107411084, LOC107419816, LOC107414979, LOC107411135,
LOC107416968, LOC107409581, LOC107430043, LOC107424221, LOC107431269, LOC107421129, LOC107434992, LOC107407456, LOC107428521, LOC107414814, LOC107427705, LOC107418736, LOC107415032, LOC107414518, LOC107434786, LOC107415510, LOC107426062, LOC107408413, LOC107409157, LOC107412133, LOC107415541, LOC107404760, LOC107420384, LOC107423171, LOC107421782,
LOC107422135, LOC107431753, LOC107426808, LOC107429121, LOC107419068, LOC107423174, LOC107413819, LOC107403737, LOC107420096, LOC107415861, LOC107425108, LOC107429152, LOC107403871, LOC107417237, LOC107405366, LOC107424468, LOC107417767, LOC107416499, LOC107411928, LOC107413031, LOC107433881, LOC107426683, LOC107417603, LOC107412120, LOC107417048,
LOC107425539, LOC107404399, LOC107431198, LOC107433462, LOC107418278, LOC107409673, LOC107424530, LOC107429262, LOC107403511, LOC107413167, LOC107429931, LOC107424617, LOC107435409, LOC107427883, LOC107429933, LOC107427690, LOC107421636, LOC107423679, LOC107435324, LOC107409567, LOC107425030, LOC107424028, LOC107425353, LOC107411109, LOC107411495,
LOC107431778, LOC107431586, LOC107413708, LOC107434753, LOC107420177, LOC107403546, LOC107432293, LOC107403409, LOC107419496, LOC107418071, LOC107412191, LOC107429725, LOC107419499, LOC107403559, LOC107407909, LOC107426867, LOC107422874, LOC107433576, LOC107423862, LOC107415253, LOC107418102, LOC107429575, LOC107421571, LOC107431388, LOC107411795,
LOC107427003, LOC107435231, LOC107431227, LOC107418014, LOC107408295, LOC107421522, LOC107427013, LOC107418379, LOC107411792, LOC107433942, LOC107435824, LOC107418363, LOC107419597, LOC107421557, LOC107415943, LOC107430241, LOC107420556, LOC107412264, TRNAR-CCG, LOC107433941, LOC107429628, LOC107426856, LOC107430235, LOC107416054, LOC107409896,
LOC107414927, LOC107433306, LOC107411959, LOC107416452, LOC107435162, LOC107426592, LOC107415944, LOC107405312, LOC107419404, LOC107433909, LOC107419713, LOC107406640, LOC107423853, LOC107405358, LOC107417269, LOC107423416, LOC107420730, LOC107421688, LOC107411073, LOC107416716, LOC107405601, LOC107413481, LOC107418326, LOC107406253, LOC107429034,
LOC107404840, LOC107425131, LOC107434821, LOC107411112, LOC107428367, LOC107413812, LOC107430434, LOC107412288, LOC107420131, LOC107427353, LOC107408190, LOC107413212, LOC107427000, LOC107404757, LOC107419953, LOC107425374, LOC107426490, LOC107418764, LOC107427778, LOC107424252, LOC107435112, LOC107416076, LOC107425270, LOC107407997, LOC107411363,
LOC107428070, LOC107410474, LOC107425273, LOC107420282, LOC107412467, LOC107434964, LOC107406442, LOC107430738, LOC107434954, LOC107425466, LOC107435397, LOC107432055, LOC107432215, LOC107418548, LOC107433265, LOC107435459, LOC107427123, LOC107415608, LOC107415403, LOC107420172, LOC107428778, LOC107429760, LOC107425850, LOC107434587, LOC107429964,
LOC107428764, LOC107432878, LOC107430311, LOC107433809, LOC107424047, LOC107408197, LOC107405249, LOC107424150, LOC107411623, LOC107415789, LOC107420266, LOC107423178, LOC107432076, LOC107412103, LOC107407853, LOC107414900, LOC107429270, LOC107419795, LOC107431056, LOC107433122, LOC107416310, LOC107430918, LOC107412246, LOC107413141, LOC107411048,
LOC107432395, LOC107419282, LOC107408090, LOC107408220, LOC107410858, LOC107413427, LOC107432694, LOC107421308, LOC107435490, LOC107411534, LOC107405697, LOC107428449, LOC107433256, LOC107414165, LOC107423599, LOC107405378, LOC107414807, LOC107422119, LOC107404802, LOC107415691, LOC107429582, LOC107419557, LOC107428248, LOC107427440, LOC107408348,
LOC107434465, LOC107430535, LOC107427290, LOC107417440, LOC107416636, LOC107410195, LOC107409304, LOC107415857, LOC107416758, LOC107406003, LOC107425989, LOC107433026, LOC107416086, LOC107421586, LOC107412320, LOC107418429, LOC107418505, LOC107414123, LOC107432577, LOC107418334, LOC107417155, LOC107422092, LOC107418557, LOC107405586, LOC107409167,
LOC107415668, LOC107424803, LOC107424101, LOC107432006, LOC107406630, LOC107421009, LOC107405127, LOC107431530, LOC107430222, LOC107409388, LOC107429551, LOC107432177, LOC107412048, LOC107425102, LOC107433169, LOC107410682, LOC107409336, LOC107413210, LOC107432141, LOC107403666, LOC107424597, LOC107419596, LOC107403880, LOC107425159, LOC107416295,
LOC107406311, LOC107433744, LOC107420515, LOC107412330, LOC107424711, LOC107434783, LOC107420589, LOC107406078, LOC107425447, LOC107427843, LOC107419059, LOC107417600, LOC107432979, LOC107404660, LOC107422702, LOC107426406, LOC107415052, LOC107411901, LOC107434912, LOC107422363, LOC107421625, LOC107425511, LOC107412546, LOC107431802, LOC107418692,
LOC107407936, LOC107427479, LOC107405985, LOC107434813, LOC107426010, LOC107430549, LOC107427381, LOC107409177, LOC107411611, LOC107431336, LOC107407428, LOC107423121, LOC107416799, LOC107405999, LOC107433738, LOC107412663, LOC107416683, LOC107428867, LOC107407834, LOC107431830, LOC107412051, LOC107412049, LOC107406537, LOC107425286, LOC107406203,
LOC107427219, LOC107403746, LOC107411523, LOC107435859, TRNAV-AAC, LOC107409231, LOC107428901, LOC107426409, LOC107429619, LOC107421134, LOC107405326, LOC107415823, LOC107418854, LOC107425026, LOC107417017, LOC107404226, LOC107403993, LOC107410927, LOC107435050, LOC107433978, LOC107435320, LOC107407587, LOC107421996, LOC107405302, LOC107425830,
LOC107418211, LOC107419058, LOC107416851, LOC107409174, LOC107431179, LOC107419968, LOC107431072, LOC107408660, LOC107427280, LOC107415966, LOC107426335, LOC107411183, LOC107416983, LOC107421730, LOC107422879, LOC107419370, TRNAP-AGG, LOC107432268, LOC107406287, LOC107433346, LOC107408826, LOC107413643, LOC107412098, LOC107421251, LOC107417403,
LOC107417578, LOC107416248, LOC107429197, LOC107403400, LOC107413369, LOC107414217, LOC107425833, LOC107418193, LOC107431452, LOC107426277, LOC107406531, LOC107405864, LOC107434221, LOC107407170, LOC107403408, LOC107430153, LOC107420740, LOC107408922, LOC107430860, LOC107406040, LOC107421669, LOC107408817, LOC107427779, LOC107430404, LOC107421069,
LOC107434561, LOC107415878, LOC107421637, LOC107417550, LOC107435833, LOC107430997, LOC107404119, LOC107428018, LOC107422861, LOC107426216, LOC107411535, LOC107428126, LOC107435336, LOC107426597, LOC107408095, LOC107430936, LOC107432098, LOC107409171, LOC107423650, LOC107411790, LOC107407532, LOC107426669, LOC107434276, LOC107412516, LOC107423363,
LOC107403495, LOC107435596, LOC107434983, LOC107417140, LOC107421975, LOC107430207, LOC107406645, LOC107414240, LOC107415462, LOC107421656, LOC107416304, LOC107405973, LOC107417823, LOC107420075, LOC107415880, LOC107431218, LOC107404196, LOC107408573, LOC107420401, LOC107435658, LOC107404104, LOC107404956, LOC107405590, LOC107405606, LOC107435921,
LOC107406031, LOC107428414, LOC107412866, LOC107423480, LOC107432893, LOC107431864, LOC107425798, LOC107408278, LOC107425584, LOC107415023, LOC107408737, LOC107418636, LOC107413419, LOC107427987, LOC107433466, LOC107435901, LOC107420431, LOC107422097, LOC107435464, LOC107418303, LOC107425697, LOC107434442, LOC107409035, LOC107431712, LOC107431818,
LOC107404352, LOC107430987, LOC107418667, LOC107414204, LOC107433147, LOC107408184, LOC107427933, LOC107427085, LOC107408091, LOC107434819, LOC107419386, LOC107427978, LOC107404569, LOC107416883, LOC107435331, LOC107424386, LOC107409243, LOC107434394, LOC107408717, LOC107412006, LOC107408910, LOC107425489, LOC107428716, LOC107423835, LOC107407812,
LOC107423190, LOC107421415, LOC107404520, LOC107435306, LOC107410649, LOC107425166, LOC107404668, LOC107432231, LOC107408316, LOC107426191, LOC107415215, LOC107426486, LOC107421367, LOC107423324, LOC107422665, LOC107429369, LOC107405763, LOC107414880, LOC107434167, LOC107411726, LOC107432589, LOC107405269, LOC107405110, LOC107432044, LOC107424769,
LOC107418599, LOC107418349, LOC107406984, LOC107419247, LOC107419399, LOC107420582, LOC107413944, LOC107427752, LOC107422337, LOC107426776, LOC107429632, LOC107426046, LOC107428014, LOC107407799, LOC107420323, LOC107421560, LOC107412880, LOC107407356, LOC107407167, LOC107408843, LOC107411569, LOC107433390, LOC107429831, LOC107422914, LOC107403428,
LOC107408538, LOC107424870, LOC107407172, LOC107425741, LOC107419191, LOC107427488, LOC107425083, LOC107415961, LOC107431965, LOC107433741, LOC107427980, LOC107434970, LOC107435860, LOC107406345, LOC107430722, LOC107423187, LOC107405328, LOC107420039, LOC107423937, LOC107415699, LOC107415909, LOC107414599, LOC107419609, LOC107429746, LOC107422067,
LOC107414131, LOC107418381, LOC107414961, LOC107431578, LOC107433084, LOC107433133, LOC107419229, LOC107419970, LOC107407858, LOC107427021, LOC107419601, LOC107426633, LOC107416264, LOC107431908, LOC107420951, LOC107420166, LOC107406207, LOC107411148, LOC107419877, LOC107410102, LOC107419132, LOC107422948, LOC107411590, LOC107404599, LOC107417339,
LOC107405187, LOC107408484, LOC107431371, LOC107403886, LOC107411729, LOC107418050, LOC107417171, LOC107431125, LOC107403715, LOC107425308, LOC107426545, LOC107425657, LOC107428432, LOC107430055, LOC107414841, LOC107422732, LOC107412136, LOC107427561, LOC107433083, LOC107407955, LOC107429340, LOC107426195, LOC107420455, LOC107416624, LOC107412776,
LOC107428897, LOC107433688, LOC107431949, LOC107417572, LOC107420400, LOC107404440, LOC107420293, LOC107412409, LOC107404217, LOC107416023, LOC107417983, LOC107408020, LOC107431773, LOC107426099, LOC107414697, LOC107422050, LOC107412119, LOC107434285, LOC107419641, LOC107406816, LOC107418366, LOC107415528, LOC107415624, LOC107433932, LOC107404800,
LOC107413373, LOC107407392, LOC107408580, LOC107430979, LOC107420738, LOC107433699, LOC107435342, LOC107404024, LOC107431430, LOC107435140, LOC107404552, LOC107432978, LOC107428391, LOC107425993, LOC107407526, LOC107421982, LOC107432438, LOC107426955, LOC107417949, LOC107427953, TRNAR-CCU, LOC107406083, LOC107426654, LOC107414704, LOC107413261,
LOC107405414, LOC107405359, LOC107428935, LOC107418893, LOC107409742, LOC107431339, LOC107428996, LOC107426905, LOC107423858, LOC107432444, LOC107434264, LOC107428439, LOC107432061, LOC107431047, LOC107407184, LOC107418835, LOC107431601, LOC107421937, LOC107431084, LOC107408420, LOC107406739, LOC107434398, LOC107429839, LOC107427868, LOC107406356,
LOC107417382, LOC107418604, LOC107424494, LOC107409943, LOC107407851, LOC107417921, LOC107416275, LOC107410304, LOC107424717, LOC107425784, LOC107416195, LOC107406503, LOC107434100, LOC107409116, LOC107413279, LOC107421952, LOC107417290, LOC107403259, LOC107427165, LOC107433252, LOC107416588, LOC107415498, LOC107413682, LOC107416539, LOC107420004,
LOC107403752, LOC107434424, LOC107412339, LOC107418612, LOC107424627, LOC107407290, LOC107413380, LOC107428596, LOC107433816

Product: transcription factor MYB13
